Gut microbiome atlas model msp_1983: Valine, leucine and isoleucine degradation
Organism: unclassified Prevotella (metagenomic species pangenome msp_1983)
5 reactions.
The model file names no subsystems; reactions are grouped by the subsystem or pathway that their identifiers have in BiGG, VMH, KEGG or MetaCyc, so a group may be only a fragment of its pathway.

- ATP + Propionyl-CoA + H2CO3 -> ADP + Phosphate + H+ + D-methylmalonyl-CoA in the cytosol. Propanoyl-CoA:carbon-dioxide ligase (ADP-forming) (EC 6.4.1.3), no gene assigned.
- L-methylmalonyl-CoA <-> D-methylmalonyl-CoA in the cytosol. (R)-2-Methyl-3-oxopropanoyl-CoA 2-epimerase (EC 5.1.99.1), no gene assigned.
- FADH2 + Dimethylacryloyl-CoA -> FAD + Isovaleryl-CoA in the cytosol. 3-Methylbutanoyl-CoA:(acceptor) 2,3-oxidoreductase (EC 1.3.99.3, 1.3.99.10), no gene assigned.
- 2-Oxoglutarate + L-3-Amino-isobutyrate <-> L-Glutamate + 3-Oxo-2-methylpropanoate in the cytosol. L-3-Amino-isobutanoate:2-oxoglutarate aminotransferase (EC 2.6.1.22), no gene assigned.
- H2O + NAD + 3-Oxo-2-methylpropanoate -> NADH + 2 H+ + Methylmalonate in the cytosol. (S)-Methylmalonate semialdehyde:NAD+ oxidoreductase (EC 1.2.1.3), no gene assigned.